A KEGG organism pathway
Organism: Corynebacterium confusum (Prokaryotes > Bacteria > Actinomycetota > Corynebacterium)
Derived from the reference map by orthology, which does not show that the pathway is active here.

Reactions:
- (3S)-3-Hydroxyadipyl-CoA => 3-Oxoadipyl-CoA. (3S)-3-Hydroxyadipyl-CoA + NAD+ <=> 3-Oxoadipyl-CoA + NADH + H+ (R06941, EC 1.1.1.157). Catalysed by 3-hydroxybutyryl-CoA dehydrogenase: paaH (CCONF_01665).
- Phenylpyruvate <=> L-Phenylalanine. L-Phenylalanine + 2-Oxoglutarate <=> Phenylpyruvate + L-Glutamate (R00694, EC 2.6.1.9). Catalysed by histidinol-phosphate aminotransferase: hisC (CCONF_07630), pat (CCONF_00745).
- D-Phenylalanine => Phenylpyruvate. D-Phenylalanine + H2O + Quinone <=> Phenylpyruvate + Ammonia + Hydroquinone (R01374, EC 1.4.5.1). Catalysed by D-amino-acid dehydrogenase: dadA (CCONF_03025).

This pathway is Phenylalanine metabolism - Corynebacterium confusum.
KEGG pathway ccou00360
Class: Metabolism > Amino acid metabolism
